One subsystem of AGORA2 uncultured Ruminococcus sp ERR1022403, a genome-scale metabolic model of uncultured Ruminococcus sp ERR1022403, version 2.01: 9 reactions and 17 genes.

reaction | equation | compartment | EC | gene rule | PMID
N-acetyl-L,L-diaminopimelate deacetylase | H2O + N6-Acetyl-LL-2,6-diaminoheptanedioate <-> LL-2,6-Diaminoheptanedioate + Acetate | cytosol | 3.5.1.47 | uncultured_Ruminococcus_sp_ERR1022403.RAST.CDS.1332 or uncultured_Ruminococcus_sp_ERR1022403.RAST.CDS.1045 | -
L,L-diaminopimelate aminotransferase | LL-2,6-Diaminoheptanedioate + 2-Oxoglutarate <-> L-glutamate + H2O + H+ + 2,3,4,5-Tetrahydrodipicolinate | cytosol | 2.6.1.83 | uncultured_Ruminococcus_sp_ERR1022403.RAST.CDS.1459 or uncultured_Ruminococcus_sp_ERR1022403.RAST.CDS.3238 | -
2,3,4,5-Tetrahydrodipicolinate:NAD+ oxidoreductase | NAD+ + 2,3,4,5-Tetrahydrodipicolinate <-> 2,3-Dihydrodipicolinate + H+ + NADH | cytosol | - | uncultured_Ruminococcus_sp_ERR1022403.RAST.CDS.5317 or uncultured_Ruminococcus_sp_ERR1022403.RAST.CDS.2565 | -
dihydrodipicolinate reductase (NADPH) | 2,3-Dihydrodipicolinate + H+ + NADPH -> NADP+ + 2,3,4,5-Tetrahydrodipicolinate | cytosol | 1.3.1.26 | uncultured_Ruminococcus_sp_ERR1022403.RAST.CDS.2565 or uncultured_Ruminococcus_sp_ERR1022403.RAST.CDS.5317 | -
diaminopimelate epimerase | LL-2,6-Diaminoheptanedioate <-> meso-2,6-Diaminoheptanedioate | cytosol | 5.1.1.7 | uncultured_Ruminococcus_sp_ERR1022403.RAST.CDS.4511 or uncultured_Ruminococcus_sp_ERR1022403.RAST.CDS.5581 or uncultured_Ruminococcus_sp_ERR1022403.RAST.CDS.4448 | -
diaminopimelate decarboxylase | meso-2,6-Diaminoheptanedioate + H+ -> CO2 + L-lysine | cytosol | 4.1.1.20 | uncultured_Ruminococcus_sp_ERR1022403.RAST.CDS.4906 or uncultured_Ruminococcus_sp_ERR1022403.RAST.CDS.2170 | -
lysine decarboxylase | H+ + L-lysine -> 1,5-Diaminopentane + CO2 | cytosol | 4.1.1.18 | uncultured_Ruminococcus_sp_ERR1022403.RAST.CDS.3432 | -
dihydrodipicolinate synthase | L-Aspartate 4-semialdehyde + Pyruvate -> 2,3-Dihydrodipicolinate + 2 H2O + H+ | cytosol | 4.3.3.7 | uncultured_Ruminococcus_sp_ERR1022403.RAST.CDS.3740 or uncultured_Ruminococcus_sp_ERR1022403.RAST.CDS.2641 or uncultured_Ruminococcus_sp_ERR1022403.RAST.CDS.2564 or uncultured_Ruminococcus_sp_ERR1022403.RAST.CDS.5315 or uncultured_Ruminococcus_sp_ERR1022403.RAST.CDS.5751 | -
L-2-Amino-6-oxopimelate conversion to 2,3,4,5-Tetrahydrodipicolinate (spontaneous) | L-2-Amino-6-oxopimelate -> H2O + H+ + 2,3,4,5-Tetrahydrodipicolinate | cytosol | - | - | -

Genes: uncultured_Ruminococcus_sp_ERR1022403.RAST.CDS.1459, uncultured_Ruminococcus_sp_ERR1022403.RAST.CDS.3238, uncultured_Ruminococcus_sp_ERR1022403.RAST.CDS.1332, uncultured_Ruminococcus_sp_ERR1022403.RAST.CDS.1045, uncultured_Ruminococcus_sp_ERR1022403.RAST.CDS.4906, uncultured_Ruminococcus_sp_ERR1022403.RAST.CDS.2170, uncultured_Ruminococcus_sp_ERR1022403.RAST.CDS.4511, uncultured_Ruminococcus_sp_ERR1022403.RAST.CDS.5581, uncultured_Ruminococcus_sp_ERR1022403.RAST.CDS.4448, uncultured_Ruminococcus_sp_ERR1022403.RAST.CDS.2565, uncultured_Ruminococcus_sp_ERR1022403.RAST.CDS.5317, uncultured_Ruminococcus_sp_ERR1022403.RAST.CDS.3740, uncultured_Ruminococcus_sp_ERR1022403.RAST.CDS.2641, uncultured_Ruminococcus_sp_ERR1022403.RAST.CDS.2564, uncultured_Ruminococcus_sp_ERR1022403.RAST.CDS.5315, uncultured_Ruminococcus_sp_ERR1022403.RAST.CDS.5751, uncultured_Ruminococcus_sp_ERR1022403.RAST.CDS.3432

Subsystem: Lysine metabolism